L-arginine biosynthesis in Pseudomonas pohangensis

Class: Amino-acid biosynthesis. Proteins placed by automatic annotation (unreviewed entries).

Sub-pathway: N(2)-acetyl-L-ornithine from L-glutamate
Step 1 of 4: amino-acid N-acetyltransferase (EC 2.3.1.1). Genes: argA (SAMN05216296_3125, A0A1H2HMP9)
  L-glutamate + acetyl-CoA = N-acetyl-L-glutamate + CoA + H(+) [RHEA:24292]
Step 1 of 4: amino-acid N-acetyltransferase (EC 2.3.1.1); glutamate N-acetyltransferase (EC 2.3.1.35). Genes: argJ (SAMN05216296_0488, A0A1H2E8V2)
  L-glutamate + acetyl-CoA = N-acetyl-L-glutamate + CoA + H(+) [RHEA:24292]
  N(2)-acetyl-L-ornithine + L-glutamate = N-acetyl-L-glutamate + L-ornithine [RHEA:15349]
Step 2 of 4: acetylglutamate kinase (EC 2.7.2.8). Genes: argB (SAMN05216296_3466, A0A1H2I3X7)
  N-acetyl-L-glutamate + ATP = N-acetyl-L-glutamyl 5-phosphate + ADP [RHEA:14629]
Step 3 of 4: N-acetyl-gamma-glutamyl-phosphate reductase (EC 1.2.1.38). Genes: argC (SAMN05216296_0159, A0A1H2DY39)
  N-acetyl-L-glutamate 5-semialdehyde + phosphate + NADP(+) = N-acetyl-L-glutamyl 5-phosphate + NADPH + H(+) [RHEA:21588]
Step 4 of 4: acetylornithine transaminase (EC 2.6.1.11). Genes: argD (SAMN05216296_2130, A0A1H2G8Y2)
  N(2)-acetyl-L-ornithine + 2-oxoglutarate = N-acetyl-L-glutamate 5-semialdehyde + L-glutamate [RHEA:18049]

Sub-pathway: carbamoyl phosphate from bicarbonate
Step 1 of 1: carbamoyl-phosphate synthase (glutamine-hydrolyzing) (EC 6.3.5.5). Genes: carA (SAMN05216296_0555, A0A1H2E9Q9)
  hydrogencarbonate + L-glutamine + 2 ATP + H2O = carbamoyl phosphate + L-glutamate + 2 ADP + phosphate + 2 H(+) [RHEA:18633]
  L-glutamine + H2O = L-glutamate + NH4(+) [RHEA:15889]
Step 1 of 1: carbamoyl-phosphate synthase (glutamine-hydrolyzing) (EC 6.3.5.5); carbamoyl-phosphate synthase (ammonia) (EC 6.3.4.16). Genes: carB (SAMN05216296_0556, A0A1H2E9K6)
  hydrogencarbonate + L-glutamine + 2 ATP + H2O = carbamoyl phosphate + L-glutamate + 2 ADP + phosphate + 2 H(+) [RHEA:18633]
  hydrogencarbonate + NH4(+) + 2 ATP = carbamoyl phosphate + 2 ADP + phosphate + 2 H(+) [RHEA:18029]

Sub-pathway: L-arginine from L-ornithine and carbamoyl phosphate
Step 2 of 3: argininosuccinate synthase (EC 6.3.4.5). Genes: argG (SAMN05216296_2064, A0A1H2G5V6)
  L-citrulline + L-aspartate + ATP = 2-(N(omega)-L-arginino)succinate + AMP + diphosphate + H(+) [RHEA:10932]
Step 3 of 3: argininosuccinate lyase (EC 4.3.2.1). Genes: argH (SAMN05216296_3189, A0A1H2HQV4)
  2-(N(omega)-L-arginino)succinate = fumarate + L-arginine [RHEA:24020]
